Chlamydomonas reinhardtii: enzymatic reactions outside pathways, EC 2.7

Source: ChlamyCyc

Reactions:
- an L-1-phosphatidyl-sn-glycerol + ATP => 1-(3-sn-phosphatidyl)-sn-glycerol 3-phosphate + ADP + H+ (EC 2.7.1; RXN0-5223)
   enzyme: lipid kinase, encoded by Cre10.g448650; evidence: computational
- isopentenyl phosphate + ATP <=> isopentenyl diphosphate + ADP (EC 2.7.4.26; RXN-10068)
   enzyme: isopentenyl phosphate kinase, encoded by Cre13.g579800; evidence: computational
- a nucleoside diphosphate + ATP => a nucleoside triphosphate + ADP (EC 2.7.4.6; NUCLEOSIDE-DIP-KIN-RXN)
   enzyme: nucleoside diphosphate kinase, encoded by Cre07.g325734, Cre12.g558700, Cre12.g495550, Cre01.g029750, Cre06.g249900, Cre16.g650550, Cre16.g654300; evidence: computational
- ATP + [6-O-phospho-α-glucan] + H2O => 3-O-phospho-[6-O-phospho-α-glucan] + AMP + phosphate + 2 H+ (EC 2.7.9.5; 2.7.9.5-RXN)
   enzyme: phosphoglucan, water dikinase, encoded by Cre17.g719900, Cre03.g183300, Cre02.g091750, Cre10.g450500; evidence: computational
- N-acetyl-D-glucosamine + ATP => N-acetyl-D-glucosamine 6-phosphate + H+ + ADP (EC 2.7.1.59; N-ACETYLGLUCOSAMINE-KINASE-RXN)
   enzyme: N-acetyl-D-glucosamine kinase, encoded by Cre17.g720528; evidence: computational
- H+ + α-D-mannose 1-phosphate + GDP <=> GDP-α-D-mannose + phosphate (EC 2.7.7.22; MANNPGUANYLTRANGDP-RXN)
   enzyme: Mannose-1-phosphate guanylyltransferase (GDP), encoded by Cre16.g672800; evidence: computational
- dihydroxyacetone + ATP => H+ + glycerone phosphate + ADP (EC 2.7.1.29; GLYCERONE-KINASE-RXN)
   enzyme: dihydroxyacetone kinase, encoded by Cre13.g607450; evidence: computational
- adenosylcobinamide-GDP + α-ribazole 5'-phosphate <=> adenosylcobalamin 5'-phosphate + GMP + H+ (EC 2.7.8.26; COBALAMIN5PSYN-RXN)
   enzyme: cobalamin 5'-phosphate synthase, encoded by Cre01.g036950; evidence: computational
- UTP + a sugar 1-phosphate + H+ <=> diphosphate + a UDP-sugar (EC 2.7.7.64; 2.7.7.64-RXN)
   enzyme: UDP-sugar pyrophosphorylase, encoded by Cre14.g621751; evidence: computational
- D-glucopyranuronate + ATP => α-D-glucuronate 1-phosphate + ADP + H+ (EC 2.7.1.43; GLUCURONOKINASE-RXN)
   enzyme: glucuronokinase, encoded by Cre02.g107600; evidence: computational
- 2 UTP + N-acetyl-α-D-galactosamine 1-phosphate <=> 2 diphosphate + 2 UDP-N-acetyl-D-galactosamine (EC 2.7.7; RXNQT-4377)
   enzyme: Cre07.g345300, encoded by Cre07.g345300; evidence: computational
- ATP + propanoate <=> ADP + propanoyl phosphate (EC 2.7.2.1, 2.7.2.15; PROPKIN-RXN)
   enzyme: propionate kinase, encoded by Cre17.g709850; located in mitochondrion; evidence: computational
   enzyme: propionate kinase, encoded by Cre17.g709850; located in mitochondrion; evidence: author statement, computational, PMID 16452484, 17565990
- pyruvate + phosphate + ATP <=> H+ + phosphoenolpyruvate + AMP + diphosphate (EC 2.7.9.1; PYRUVATEORTHOPHOSPHATE-DIKINASE-RXN)
   enzyme: pyruvate phosphate dikinase, encoded by Cre10.g424750, Cre17.g734548; evidence: computational
- CTP + dipalmitoyl phosphatidate + H+ <=> CDP-1,2-dipalmitoylglycerol + diphosphate (EC 2.7.7.41; RXNQT-4386)
   enzyme: Phosphatidate cytidylyltransferase, encoded by Cre12.g489050; evidence: computational
- 5-hydroxy-L-lysine + GTP <=> H+ + (5R)-5-phosphooxy-L-lysine + GDP (EC 2.7.1.81; HYDROXYLYSINE-KINASE-RXN)
   enzyme: Hydroxylysine kinase, encoded by Cre16.g670350; evidence: computational
- ATP + ribulose <=> ADP + L(or D)-ribulose 5-phosphate + H+ (EC 2.7.1.16; RIBULOKIN-RXN)
   enzyme: Ribulokinase, encoded by Cre12.g543902; evidence: computational
- (R)-glycerate + ATP => H+ + 3-phospho-D-glycerate + ADP (EC 2.7.1.31; GLY3KIN-RXN)
   enzyme: D-glycerate 3-kinase, encoded by Cre12.g542300; evidence: computational
- H+ + 3 ATP <=> pppA2'p5'A2'p5'A + 2 diphosphate (EC 2.7.7.84; RXN-13648)
   enzyme: 2'-5' oligoadenylate synthetase, encoded by Cre13.g605386, Cre13.g605600, Cre13.g606300, Cre05.g234666, Cre13.g605500, Cre13.g581700, Cre13.g605350, Cre13.g605550; evidence: computational
- a D-hexose + ATP => D-hexose 6-phosphate + ADP + H+ (EC 2.7.1.1; HEXOKINASE-RXN)
   enzyme: hexokinase, encoded by Cre02.g117500, Cre14.g619350; evidence: computational
- a ceramide + ATP => a ceramide 1-phosphate + ADP + H+ (EC 2.7.1.138; CERAMIDE-KINASE-RXN)
   enzyme: Ceramide kinase, encoded by Cre09.g393691; evidence: computational
- L-threonine + hydrogencarbonate + ATP <=> (L-threonylcarbamoyl)adenylate + diphosphate + H2O (EC 2.7.7.87; RXN-14569)
   enzyme: threonylcarbamoyl-AMP synthase, encoded by Cre05.g234657; evidence: computational
- 2-dehydro-3-deoxy-D-gluconate + ATP => H+ + 2-dehydro-3-deoxy-D-gluconate 6-phosphate + ADP (EC 2.7.1.178, 2.7.1.45; DEOXYGLUCONOKIN-RXN)
   enzyme: 2-dehydro-3-deoxygluconokinase, encoded by Cre09.g387050; evidence: computational
- GDP-α-D-glucose + phosphate <=> α-D-glucopyranose 1-phosphate + GDP + H+ (EC 2.7.7.78; RXN-12486)
   enzyme: GDP-D-glucose phosphorylase, encoded by Cre13.g588150; evidence: computational
- ATP + 5-(methylsulfanyl)-α-D-ribose => H+ + ADP + S-methyl-5-thio-α-D-ribose 1-phosphate (EC 2.7.1.100; 5-METHYLTHIORIBOSE-KINASE-RXN)
   enzyme: MTR kinase, encoded by Cre16.g673550, Cre07.g342900; evidence: computational
- adenosylcobinamide-GDP + α-ribazole => H+ + adenosylcobalamin + GMP (EC 2.7.8.26; COBALAMINSYN-RXN)
   enzyme: adenosylcobinamide-GDP:α-ribazole ribazoletransferase, encoded by Cre01.g036950; evidence: computational
- D-xylulose + ATP => H+ + D-xylulose 5-phosphate + ADP (EC 2.7.1.17; XYLULOKIN-RXN)
   enzyme: xylulokinase, encoded by Cre07.g321100; evidence: computational
- D-myo-inositol (1,4,5)-trisphosphate + 2 ATP <=> D-myo-inositol 1,3,4,5,6-pentakisphosphate + 2 ADP + 2 H+ (EC 2.7.1.151; RXN-13197)
   enzyme: Inositol-polyphosphate multikinase, encoded by Cre12.g555450; evidence: computational
- H+ + ATP + ADP <=> phosphate + P1,P4-bis(5'-adenosyl) tetraphosphate (EC 2.7.7.53; ATP-ADENYLYLTRANSFERASE-RXN)
   enzyme: ATP adenylyltransferase, encoded by Cre16.g648850; evidence: computational
- a [pyruvate,phosphate dikinase]-phospho-L-threonine + phosphate + H+ => a [pyruvate,phosphate dikinase]-L-threonine + diphosphate (EC 2.7.4.27; RXN-13756)
   enzyme: ([Pyruvate, phosphate dikinase] phosphate) phosphotransferase, encoded by Cre12.g514600; evidence: computational
- 2-keto-D-gluconate + ATP <=> H+ + 2-dehydro-6-phospho-D-gluconate + ADP (EC 2.7.1.13; DEHYDOGLUCONOKINASE-RXN)
   enzyme: 2-ketogluconokinase, encoded by Cre12.g555750; evidence: computational
- a dolichol + CTP => a dolichyl phosphate + H+ + CDP (EC 2.7.1.108; DOLICHOL-KINASE-RXN)
   enzyme: dolichol kinase, encoded by Cre06.g277700; evidence: computational
- D-glyceraldehyde + ATP => H+ + D-glyceraldehyde 3-phosphate + ADP (EC 2.7.1.28; TRIOKINASE-RXN)
   enzyme: Triokinase, encoded by Cre13.g607450; evidence: computational
- diphosphate + ADP-D-ribose => ATP + D-ribose 5-phosphate + H+ (EC 2.7.7.96; RXN-17997)
   enzyme: ADP-D-ribose pyrophosphorylase, encoded by Cre16.g657964; evidence: computational
- ATP + 5-(2-hydroxyethyl)-4-methylthiazole => H+ + ADP + 4-methyl-5-(2-phosphooxyethyl)thiazole (EC 2.7.1.50; THIAZOLSYN3-RXN)
   enzyme: hydroxyethylthiazole kinase, encoded by Cre06.g255350; evidence: computational
- ATP + D-gluconate => H+ + D-gluconate 6-phosphate + ADP (EC 2.7.1.12; GLUCONOKIN-RXN)
   enzyme: D-gluconate kinase, encoded by Cre08.g385750; evidence: computational
- ATP + D-ribulose <=> H+ + ADP + D-ribulose 5-phosphate (EC 2.7.1.47; D-RIBULOKIN-RXN)
   enzyme: D-ribulokinase, encoded by Cre02.g098150; evidence: computational
- phytol + CTP => H+ + phytyl monophosphate + CDP (EC 2.7.1.182; RXN-7683)
   enzyme: phytol kinase, encoded by Cre06.g262450, Cre09.g396250; evidence: computational
- 1-carboxyvinyl carboxyphosphonate + H+ <=> CO2 + 3-(hydroxyphosphinoyl)pyruvate (EC 2.7.8.23; 2.7.8.23-RXN)
   enzyme: Carboxyvinyl-carboxyphosphonate phosphorylmutase, encoded by Cre03.g200250; evidence: computational
- β-L-arabinopyranose + ATP => β-L-arabinose 1-phosphate + ADP + H+ (EC 2.7.1.46; L-ARABINOKINASE-RXN)
   enzyme: arabinose kinase, encoded by Cre03.g185300; evidence: computational
- UTP + N-acetyl-α-D-galactosamine 1-phosphate + H+ => diphosphate + UDP-N-acetyl-α-D-galactosamine (EC 2.7.7.83; RXN-13760)
   enzyme: UDP-N-acetylgalactosamine diphosphorylase, encoded by Cre07.g345300; evidence: computational
- D-ribofuranose + ATP => D-ribofuranose 5-phosphate + ADP + H+ (EC 2.7.1.15; RIBOKIN-RXN)
   enzyme: ribokinase, encoded by Cre01.g045640, Cre10.g424500, Cre12.g531150; evidence: computational
- adenosine 5'-phosphosulfate + phosphate => sulfate + H+ + ADP (EC 2.7.7.5; SULFATE-ADENYLYLTRANSFERASE-ADP-RXN)
   enzyme: adenylylsulfate:phosophate adenylyltransferase, encoded by Cre03.g169200; evidence: computational
- an α-D-glucan + H2O + ATP => [6-O-phospho-α-glucan] + AMP + phosphate + 2 H+ (EC 2.7.9.4; 2.7.9.4-RXN)
   enzyme: α-glucan, water dikinase, encoded by Cre07.g319340, Cre07.g332300, Cre07.g333252, Cre08.g363874, Cre07.g319300; evidence: computational
